Type IV secretion system in Endozoicomonas euniceicola EF212

Genome GCF_025562755.1 (Gammaproteobacteria); 2 of 18 orthologous groups present.

- VirB4, Type IV secretion system ATPase VirB4 (COG3451): NX720_RS24325 (WP_262598141.1, 577 aa)
- VirD4, Type IV secretion/DNA transfer system ATPase VirD4/TraG/TraD (COG3505): NX720_RS24150 (WP_262598092.1, 318 aa), NX720_RS24155 (WP_262598093.1, 270 aa), NX720_RS24405 (WP_262598166.1, 611 aa), NX720_RS24670 (WP_262598244.1, 611 aa)
Not found in this genome: VirB1 (COG6031), VirB2 (COG3838), VirB3 (COG3702), VirB5 (COG6032), VirB6 (COG3704), VirB7 (COG6033), VirB8 (COG3736), VirB9 (COG3504), VirB10 (COG2948), VirB11 (COG0630), VirD2 (COG3843), VirJ (COG3946), TraF (COG4959), TrbD (COG5268), TrbF (COG3701), TrbL (COG3846)
